Taurine and hypotaurine metabolism - Xiamenia xianingshaonis
KEGG pathway ebz00430
Organism: Xiamenia xianingshaonis (Prokaryotes > Bacteria > Actinomycetota > Xiamenia)
Genes are placed on KEGG's reference pathway by orthology. The organism may not use every step.
Class: Metabolism > Metabolism of other amino acids

[Phosphate acetyltransferase-acetate kinase pathway, acetyl-CoA => acetate (module M00579, complete in this genome)]
Step 1: Acetyl-CoA <=> Acetyl phosphate. Acetyl-CoA + Orthophosphate <=> CoA + Acetyl phosphate (R00230, EC 2.3.1.8). Catalysed by phosphate acetyltransferase: pta (J7S26_04550).
Step 2: Acetyl phosphate <=> Acetate. ATP + Acetate <=> ADP + Acetyl phosphate (R00315, EC 2.7.2.1). Catalysed by acetate kinase: J7S26_03800, J7S26_08420.

[Modules complete in this genome]
  Phosphate acetyltransferase-acetate kinase pathway, acetyl-CoA => acetate (M00579)
